Organism: Citrus sinensis
Source: PlantRegMap
Method: promoter scan with the factor's binding motif, no further support

Genes with the motif in their promoter (1074):
orange1.1g047765m.g, orange1.1g029444m.g, orange1.1g018069m.g, orange1.1g044471m.g, orange1.1g011986m.g, orange1.1g042146m.g, orange1.1g044013m.g, orange1.1g045794m.g, orange1.1g044210m.g, orange1.1g013280m.g, orange1.1g006641m.g, orange1.1g027312m.g, orange1.1g010577m.g, orange1.1g040599m.g, orange1.1g014795m.g, orange1.1g025319m.g, orange1.1g001425m.g, orange1.1g040221m.g, orange1.1g002728m.g, orange1.1g010349m.g, orange1.1g010855m.g, orange1.1g033963m.g, orange1.1g046545m.g, orange1.1g046700m.g, orange1.1g034543m.g,
orange1.1g046777m.g, orange1.1g042673m.g, orange1.1g047168m.g, orange1.1g018802m.g, orange1.1g042215m.g, orange1.1g041667m.g, orange1.1g044324m.g, orange1.1g013319m.g, orange1.1g041331m.g, orange1.1g002772m.g, orange1.1g037392m.g, orange1.1g043131m.g, orange1.1g038672m.g, orange1.1g046372m.g, orange1.1g045738m.g, orange1.1g017637m.g, orange1.1g021600m.g, orange1.1g044575m.g, orange1.1g037236m.g, orange1.1g019129m.g, orange1.1g047040m.g, orange1.1g008163m.g, orange1.1g040393m.g, orange1.1g038956m.g, orange1.1g002551m.g,
orange1.1g015271m.g, orange1.1g013233m.g, orange1.1g017456m.g, orange1.1g002252m.g, orange1.1g037272m.g, orange1.1g040456m.g, orange1.1g033117m.g, orange1.1g039791m.g, orange1.1g034711m.g, orange1.1g033119m.g, orange1.1g038285m.g, orange1.1g020717m.g, orange1.1g026739m.g, orange1.1g038651m.g, orange1.1g006739m.g, orange1.1g043418m.g, orange1.1g003169m.g, orange1.1g035786m.g, orange1.1g011345m.g, orange1.1g048790m.g, orange1.1g038903m.g, orange1.1g029270m.g, orange1.1g038715m.g, orange1.1g044836m.g, orange1.1g044780m.g,
orange1.1g044670m.g, orange1.1g030994m.g, orange1.1g014818m.g, orange1.1g009282m.g, orange1.1g011501m.g, orange1.1g039688m.g, orange1.1g012686m.g, orange1.1g038405m.g, orange1.1g045892m.g, orange1.1g041658m.g, orange1.1g036184m.g, orange1.1g042695m.g, orange1.1g019724m.g, orange1.1g035695m.g, orange1.1g042131m.g, orange1.1g047764m.g, orange1.1g025630m.g, orange1.1g038433m.g, orange1.1g024608m.g, orange1.1g048246m.g, orange1.1g009307m.g, orange1.1g020171m.g, orange1.1g035133m.g, orange1.1g047969m.g, orange1.1g048257m.g,
orange1.1g022728m.g, orange1.1g007507m.g, orange1.1g044593m.g, orange1.1g037528m.g, orange1.1g030938m.g, orange1.1g031225m.g, orange1.1g034948m.g, orange1.1g010051m.g, orange1.1g014548m.g, orange1.1g016687m.g, orange1.1g044582m.g, orange1.1g046797m.g, orange1.1g042216m.g, orange1.1g005064m.g, orange1.1g032197m.g, orange1.1g037955m.g, orange1.1g046991m.g, orange1.1g024389m.g, orange1.1g048162m.g, orange1.1g008595m.g, orange1.1g038360m.g, orange1.1g039498m.g, orange1.1g017664m.g, orange1.1g036900m.g, orange1.1g025814m.g,
orange1.1g014318m.g, orange1.1g031610m.g, orange1.1g014891m.g, orange1.1g000686m.g, orange1.1g045017m.g, orange1.1g040644m.g, orange1.1g033659m.g, orange1.1g002731m.g, orange1.1g020353m.g, orange1.1g028781m.g, orange1.1g038187m.g, orange1.1g038325m.g, orange1.1g022963m.g, orange1.1g044355m.g, orange1.1g022649m.g, orange1.1g017571m.g, orange1.1g031407m.g, orange1.1g008454m.g, orange1.1g042376m.g, orange1.1g038397m.g, orange1.1g039581m.g, orange1.1g009707m.g, orange1.1g005835m.g, orange1.1g026687m.g, orange1.1g017385m.g,
orange1.1g046001m.g, orange1.1g002204m.g, orange1.1g037552m.g, orange1.1g046141m.g, orange1.1g042250m.g, orange1.1g013676m.g, orange1.1g008468m.g, orange1.1g036378m.g, orange1.1g030750m.g, orange1.1g025442m.g, orange1.1g023409m.g, orange1.1g013552m.g, orange1.1g044679m.g, orange1.1g046008m.g, orange1.1g007015m.g, orange1.1g016976m.g, orange1.1g041641m.g, orange1.1g017913m.g, orange1.1g005927m.g, orange1.1g005982m.g, orange1.1g033056m.g, orange1.1g032881m.g, orange1.1g028701m.g, orange1.1g006559m.g, orange1.1g043332m.g,
orange1.1g048603m.g, orange1.1g000588m.g, orange1.1g024230m.g, orange1.1g045799m.g, orange1.1g014367m.g, orange1.1g016275m.g, orange1.1g008882m.g, orange1.1g041164m.g, orange1.1g035778m.g, orange1.1g003478m.g, orange1.1g047657m.g, orange1.1g011411m.g, orange1.1g030591m.g, orange1.1g038047m.g, orange1.1g022553m.g, orange1.1g006263m.g, orange1.1g038465m.g, orange1.1g040415m.g, orange1.1g037192m.g, orange1.1g007321m.g, orange1.1g044568m.g, orange1.1g036571m.g, orange1.1g043833m.g, orange1.1g013790m.g, orange1.1g034387m.g,
orange1.1g000657m.g, orange1.1g010193m.g, orange1.1g039708m.g, orange1.1g011293m.g, orange1.1g046721m.g, orange1.1g027062m.g, orange1.1g005325m.g, orange1.1g018607m.g, orange1.1g033441m.g, orange1.1g045417m.g, orange1.1g048287m.g, orange1.1g047101m.g, orange1.1g047348m.g, orange1.1g047530m.g, orange1.1g045368m.g, orange1.1g018489m.g, orange1.1g023487m.g, orange1.1g013572m.g, orange1.1g036570m.g, orange1.1g004129m.g, orange1.1g019335m.g, orange1.1g019390m.g, orange1.1g005291m.g, orange1.1g007383m.g, orange1.1g029549m.g,
orange1.1g036921m.g, orange1.1g040761m.g, orange1.1g023572m.g, orange1.1g021503m.g, orange1.1g036246m.g, orange1.1g017787m.g, orange1.1g017474m.g, orange1.1g040734m.g, orange1.1g040696m.g, orange1.1g005105m.g, orange1.1g038692m.g, orange1.1g019722m.g, orange1.1g040319m.g, orange1.1g040131m.g, orange1.1g029894m.g, orange1.1g006793m.g, orange1.1g022951m.g, orange1.1g044070m.g, orange1.1g048188m.g, orange1.1g038973m.g, orange1.1g008567m.g, orange1.1g001899m.g, orange1.1g008725m.g, orange1.1g036666m.g, orange1.1g045783m.g,
orange1.1g022248m.g, orange1.1g041038m.g, orange1.1g021957m.g, orange1.1g015994m.g, orange1.1g040728m.g, orange1.1g041754m.g, orange1.1g031490m.g, orange1.1g009051m.g, orange1.1g002853m.g, orange1.1g043400m.g, orange1.1g046097m.g, orange1.1g044973m.g, orange1.1g019093m.g, orange1.1g039104m.g, orange1.1g041704m.g, orange1.1g013591m.g, orange1.1g019765m.g, orange1.1g048357m.g, orange1.1g035615m.g, orange1.1g034621m.g, orange1.1g023188m.g, orange1.1g016893m.g, orange1.1g000046m.g, orange1.1g030939m.g, orange1.1g005313m.g,
orange1.1g034471m.g, orange1.1g043995m.g, orange1.1g044522m.g, orange1.1g044720m.g, orange1.1g028130m.g, orange1.1g006592m.g, orange1.1g015673m.g, orange1.1g009663m.g, orange1.1g026721m.g, orange1.1g037610m.g, orange1.1g023383m.g, orange1.1g045954m.g, orange1.1g048533m.g, orange1.1g027501m.g, orange1.1g001034m.g, orange1.1g043011m.g, orange1.1g047989m.g, orange1.1g042756m.g, orange1.1g032039m.g, orange1.1g004560m.g, orange1.1g037945m.g, orange1.1g038391m.g, orange1.1g041466m.g, orange1.1g040737m.g, orange1.1g033591m.g,
orange1.1g047144m.g, orange1.1g028829m.g, orange1.1g027552m.g, orange1.1g026529m.g, orange1.1g029304m.g, orange1.1g045399m.g, orange1.1g021162m.g, orange1.1g007982m.g, orange1.1g010906m.g, orange1.1g016704m.g, orange1.1g028071m.g, orange1.1g002878m.g, orange1.1g008401m.g, orange1.1g029470m.g, orange1.1g030422m.g, orange1.1g013303m.g, orange1.1g033759m.g, orange1.1g027944m.g, orange1.1g037731m.g, orange1.1g037458m.g, orange1.1g017171m.g, orange1.1g021693m.g, orange1.1g004684m.g, orange1.1g023322m.g, orange1.1g027937m.g,
orange1.1g031515m.g, orange1.1g028743m.g, orange1.1g043551m.g, orange1.1g000687m.g, orange1.1g043402m.g, orange1.1g042947m.g, orange1.1g024064m.g, orange1.1g031980m.g, orange1.1g041323m.g, orange1.1g031593m.g, orange1.1g026806m.g, orange1.1g011452m.g, orange1.1g040917m.g, orange1.1g028509m.g, orange1.1g043291m.g, orange1.1g041814m.g, orange1.1g042755m.g, orange1.1g015304m.g, orange1.1g023803m.g, orange1.1g003241m.g, orange1.1g034627m.g, orange1.1g006541m.g, orange1.1g010456m.g, orange1.1g048280m.g, orange1.1g033663m.g,
orange1.1g038198m.g, orange1.1g028812m.g, orange1.1g005952m.g, orange1.1g042288m.g, orange1.1g020798m.g, orange1.1g003622m.g, orange1.1g022600m.g, orange1.1g031397m.g, orange1.1g039525m.g, orange1.1g044837m.g, orange1.1g020160m.g, orange1.1g024535m.g, orange1.1g032071m.g, orange1.1g042969m.g, orange1.1g009342m.g, orange1.1g037470m.g, orange1.1g036938m.g, orange1.1g032932m.g, orange1.1g012239m.g, orange1.1g047083m.g, orange1.1g046011m.g, orange1.1g044358m.g, orange1.1g003266m.g, orange1.1g040311m.g, orange1.1g044057m.g,
orange1.1g002135m.g, orange1.1g039316m.g, orange1.1g032280m.g, orange1.1g005968m.g, orange1.1g005730m.g, orange1.1g026648m.g, orange1.1g032147m.g, orange1.1g011260m.g, orange1.1g024226m.g, orange1.1g035862m.g, orange1.1g023902m.g, orange1.1g036145m.g, orange1.1g026346m.g, orange1.1g045610m.g, orange1.1g004106m.g, orange1.1g040286m.g, orange1.1g008223m.g, orange1.1g042574m.g, orange1.1g036714m.g, orange1.1g013697m.g, orange1.1g018310m.g, orange1.1g034874m.g, orange1.1g017023m.g, orange1.1g045306m.g, orange1.1g048035m.g,
orange1.1g039779m.g, orange1.1g031228m.g, orange1.1g008458m.g, orange1.1g017586m.g, orange1.1g009390m.g, orange1.1g038942m.g, orange1.1g031034m.g, orange1.1g043047m.g, orange1.1g008287m.g, orange1.1g006250m.g, orange1.1g001264m.g, orange1.1g010403m.g, orange1.1g018839m.g, orange1.1g022128m.g, orange1.1g045827m.g, orange1.1g005174m.g, orange1.1g026049m.g, orange1.1g002606m.g, orange1.1g005965m.g, orange1.1g036757m.g, orange1.1g002475m.g, orange1.1g043430m.g, orange1.1g022606m.g, orange1.1g022861m.g, orange1.1g008827m.g,
orange1.1g040832m.g, orange1.1g043736m.g, orange1.1g030896m.g, orange1.1g017153m.g, orange1.1g036649m.g, orange1.1g028145m.g, orange1.1g003088m.g, orange1.1g042984m.g, orange1.1g033936m.g, orange1.1g043582m.g, orange1.1g009050m.g, orange1.1g029755m.g, orange1.1g003209m.g, orange1.1g020137m.g, orange1.1g008942m.g, orange1.1g040072m.g, orange1.1g038958m.g, orange1.1g044463m.g, orange1.1g004403m.g, orange1.1g040600m.g, orange1.1g028364m.g, orange1.1g005183m.g, orange1.1g008637m.g, orange1.1g035249m.g, orange1.1g026837m.g,
orange1.1g018851m.g, orange1.1g038005m.g, orange1.1g011623m.g, orange1.1g021704m.g, orange1.1g022693m.g, orange1.1g011068m.g, orange1.1g000414m.g, orange1.1g035165m.g, orange1.1g000057m.g, orange1.1g026428m.g, orange1.1g042226m.g, orange1.1g007020m.g, orange1.1g047379m.g, orange1.1g035810m.g, orange1.1g041976m.g, orange1.1g016829m.g, orange1.1g038161m.g, orange1.1g025015m.g, orange1.1g038336m.g, orange1.1g024602m.g, orange1.1g032694m.g, orange1.1g008895m.g, orange1.1g041369m.g, orange1.1g011458m.g, orange1.1g016106m.g,
orange1.1g019533m.g, orange1.1g040572m.g, orange1.1g045098m.g, orange1.1g009571m.g, orange1.1g045475m.g, orange1.1g026411m.g, orange1.1g023910m.g, orange1.1g024584m.g, orange1.1g021425m.g, orange1.1g023707m.g, orange1.1g047404m.g, orange1.1g012045m.g, orange1.1g005700m.g, orange1.1g039448m.g, orange1.1g044045m.g, orange1.1g033018m.g, orange1.1g022995m.g, orange1.1g035714m.g, orange1.1g010020m.g, orange1.1g036055m.g, orange1.1g032158m.g, orange1.1g028463m.g, orange1.1g016141m.g, orange1.1g026858m.g, orange1.1g044617m.g,
orange1.1g036421m.g, orange1.1g025864m.g, orange1.1g046064m.g, orange1.1g037384m.g, orange1.1g038235m.g, orange1.1g006789m.g, orange1.1g039114m.g, orange1.1g024428m.g, orange1.1g039631m.g, orange1.1g018154m.g, orange1.1g031262m.g, orange1.1g030345m.g, orange1.1g042625m.g, orange1.1g041505m.g, orange1.1g015627m.g, orange1.1g037584m.g, orange1.1g007518m.g, orange1.1g048753m.g, orange1.1g037687m.g, orange1.1g013043m.g, orange1.1g010058m.g, orange1.1g039674m.g, orange1.1g039803m.g, orange1.1g027165m.g, orange1.1g004145m.g,
orange1.1g035172m.g, orange1.1g009847m.g, orange1.1g000241m.g, orange1.1g041722m.g, orange1.1g023338m.g, orange1.1g035412m.g, orange1.1g042813m.g, orange1.1g029175m.g, orange1.1g040956m.g, orange1.1g005243m.g, orange1.1g020295m.g, orange1.1g046219m.g, orange1.1g004245m.g, orange1.1g044771m.g, orange1.1g047819m.g, orange1.1g036642m.g, orange1.1g042494m.g, orange1.1g040791m.g, orange1.1g016536m.g, orange1.1g019677m.g, orange1.1g011766m.g, orange1.1g005994m.g, orange1.1g040147m.g, orange1.1g027726m.g, orange1.1g044417m.g,
orange1.1g009612m.g, orange1.1g004862m.g, orange1.1g021636m.g, orange1.1g046654m.g, orange1.1g037798m.g, orange1.1g039534m.g, orange1.1g008561m.g, orange1.1g004839m.g, orange1.1g036463m.g, orange1.1g038597m.g, orange1.1g015117m.g, orange1.1g034486m.g, orange1.1g015513m.g, orange1.1g000758m.g, orange1.1g047194m.g, orange1.1g023958m.g, orange1.1g004702m.g, orange1.1g032810m.g, orange1.1g029683m.g, orange1.1g042997m.g, orange1.1g033665m.g, orange1.1g043021m.g, orange1.1g003612m.g, orange1.1g014897m.g, orange1.1g013274m.g,
orange1.1g045156m.g, orange1.1g037850m.g, orange1.1g038611m.g, orange1.1g004089m.g, orange1.1g018194m.g, orange1.1g041629m.g, orange1.1g011077m.g, orange1.1g040626m.g, orange1.1g047277m.g, orange1.1g012734m.g, orange1.1g040022m.g, orange1.1g020948m.g, orange1.1g008415m.g, orange1.1g045574m.g, orange1.1g036981m.g, orange1.1g045773m.g, orange1.1g038837m.g, orange1.1g016506m.g, orange1.1g016967m.g, orange1.1g046387m.g, orange1.1g047915m.g, orange1.1g042742m.g, orange1.1g038972m.g, orange1.1g013928m.g, orange1.1g038434m.g,
orange1.1g035867m.g, orange1.1g018623m.g, orange1.1g009728m.g, orange1.1g012200m.g, orange1.1g035217m.g, orange1.1g018992m.g, orange1.1g001349m.g, orange1.1g035153m.g, orange1.1g029093m.g, orange1.1g042406m.g, orange1.1g038048m.g, orange1.1g028069m.g, orange1.1g020273m.g, orange1.1g035302m.g, orange1.1g037367m.g, orange1.1g036334m.g, orange1.1g042565m.g, orange1.1g016591m.g, orange1.1g022512m.g, orange1.1g044473m.g, orange1.1g016271m.g, orange1.1g045684m.g, orange1.1g036032m.g, orange1.1g029186m.g, orange1.1g009366m.g,
orange1.1g037255m.g, orange1.1g047703m.g, orange1.1g039985m.g, orange1.1g032866m.g, orange1.1g002969m.g, orange1.1g002032m.g, orange1.1g030480m.g, orange1.1g012419m.g, orange1.1g011590m.g, orange1.1g027442m.g, orange1.1g012832m.g, orange1.1g018977m.g, orange1.1g043147m.g, orange1.1g022775m.g, orange1.1g016259m.g, orange1.1g040810m.g, orange1.1g011112m.g, orange1.1g010903m.g, orange1.1g002636m.g, orange1.1g046815m.g, orange1.1g047778m.g, orange1.1g029370m.g, orange1.1g013587m.g, orange1.1g027072m.g, orange1.1g040887m.g,
orange1.1g037908m.g, orange1.1g044010m.g, orange1.1g019931m.g, orange1.1g037749m.g, orange1.1g043122m.g, orange1.1g043924m.g, orange1.1g001116m.g, orange1.1g041801m.g, orange1.1g032433m.g, orange1.1g046502m.g, orange1.1g009424m.g, orange1.1g044041m.g, orange1.1g040991m.g, orange1.1g036179m.g, orange1.1g031389m.g, orange1.1g042855m.g, orange1.1g012725m.g, orange1.1g044519m.g, orange1.1g029535m.g, orange1.1g017566m.g, orange1.1g002109m.g, orange1.1g045975m.g, orange1.1g038482m.g, orange1.1g043078m.g, orange1.1g026541m.g,
orange1.1g033949m.g, orange1.1g006969m.g, orange1.1g033411m.g, orange1.1g032066m.g, orange1.1g041458m.g, orange1.1g038730m.g, orange1.1g036178m.g, orange1.1g008155m.g, orange1.1g016333m.g, orange1.1g035029m.g, orange1.1g002203m.g, orange1.1g047971m.g, orange1.1g046105m.g, orange1.1g021320m.g, orange1.1g017448m.g, orange1.1g000208m.g, orange1.1g013107m.g, orange1.1g040045m.g, orange1.1g044805m.g, orange1.1g032828m.g, orange1.1g036789m.g, orange1.1g045315m.g, orange1.1g017274m.g, orange1.1g014789m.g, orange1.1g037231m.g,
orange1.1g002517m.g, orange1.1g043863m.g, orange1.1g036122m.g, orange1.1g035296m.g, orange1.1g030957m.g, orange1.1g037312m.g, orange1.1g007230m.g, orange1.1g038565m.g, orange1.1g026979m.g, orange1.1g039335m.g, orange1.1g042912m.g, orange1.1g030119m.g, orange1.1g044021m.g, orange1.1g006333m.g, orange1.1g047150m.g, orange1.1g034658m.g, orange1.1g047199m.g, orange1.1g022405m.g, orange1.1g045489m.g, orange1.1g019308m.g, orange1.1g006902m.g, orange1.1g025615m.g, orange1.1g008783m.g, orange1.1g027990m.g, orange1.1g008726m.g,
orange1.1g023151m.g, orange1.1g034143m.g, orange1.1g036739m.g, orange1.1g033666m.g, orange1.1g042936m.g, orange1.1g031693m.g, orange1.1g048425m.g, orange1.1g001374m.g, orange1.1g018691m.g, orange1.1g006927m.g, orange1.1g035072m.g, orange1.1g036407m.g, orange1.1g005272m.g, orange1.1g048058m.g, orange1.1g040915m.g, orange1.1g043707m.g, orange1.1g046767m.g, orange1.1g041764m.g, orange1.1g010379m.g, orange1.1g000643m.g, orange1.1g048564m.g, orange1.1g037403m.g, orange1.1g037164m.g, orange1.1g021082m.g, orange1.1g047387m.g,
orange1.1g044317m.g, orange1.1g032811m.g, orange1.1g027945m.g, orange1.1g020949m.g, orange1.1g009448m.g, orange1.1g000734m.g, orange1.1g007192m.g, orange1.1g021397m.g, orange1.1g038640m.g, orange1.1g016574m.g, orange1.1g004048m.g, orange1.1g030665m.g, orange1.1g002266m.g, orange1.1g044737m.g, orange1.1g047918m.g, orange1.1g045335m.g, orange1.1g032769m.g, orange1.1g047795m.g, orange1.1g002110m.g, orange1.1g027111m.g, orange1.1g002760m.g, orange1.1g043177m.g, orange1.1g034529m.g, orange1.1g045000m.g, orange1.1g018860m.g,
orange1.1g023728m.g, orange1.1g019781m.g, orange1.1g019356m.g, orange1.1g040188m.g, orange1.1g007271m.g, orange1.1g041516m.g, orange1.1g018508m.g, orange1.1g014104m.g, orange1.1g012007m.g, orange1.1g015582m.g, orange1.1g016062m.g, orange1.1g009279m.g, orange1.1g048822m.g, orange1.1g004974m.g, orange1.1g012048m.g, orange1.1g037673m.g, orange1.1g028671m.g, orange1.1g021125m.g, orange1.1g033901m.g, orange1.1g048770m.g, orange1.1g048391m.g, orange1.1g016950m.g, orange1.1g044921m.g, orange1.1g003654m.g, orange1.1g009292m.g,
orange1.1g040744m.g, orange1.1g043511m.g, orange1.1g019500m.g, orange1.1g036760m.g, orange1.1g045213m.g, orange1.1g046037m.g, orange1.1g026575m.g, orange1.1g038693m.g, orange1.1g023143m.g, orange1.1g028417m.g, orange1.1g016753m.g, orange1.1g028051m.g, orange1.1g048783m.g, orange1.1g014956m.g, orange1.1g045257m.g, orange1.1g001111m.g, orange1.1g018218m.g, orange1.1g045358m.g, orange1.1g005540m.g, orange1.1g037269m.g, orange1.1g013841m.g, orange1.1g018854m.g, orange1.1g042074m.g, orange1.1g013089m.g, orange1.1g033872m.g,
orange1.1g034141m.g, orange1.1g012984m.g, orange1.1g010432m.g, orange1.1g027358m.g, orange1.1g022067m.g, orange1.1g043732m.g, orange1.1g047746m.g, orange1.1g037958m.g, orange1.1g022095m.g, orange1.1g043568m.g, orange1.1g039977m.g, orange1.1g033511m.g, orange1.1g028183m.g, orange1.1g038352m.g, orange1.1g021546m.g, orange1.1g015454m.g, orange1.1g046972m.g, orange1.1g027733m.g, orange1.1g013452m.g, orange1.1g044386m.g, orange1.1g016862m.g, orange1.1g035095m.g, orange1.1g046095m.g, orange1.1g032984m.g, orange1.1g047980m.g,
orange1.1g004949m.g, orange1.1g041542m.g, orange1.1g033992m.g, orange1.1g047905m.g, orange1.1g030226m.g, orange1.1g034002m.g, orange1.1g027975m.g, orange1.1g017622m.g, orange1.1g013866m.g, orange1.1g043155m.g, orange1.1g016978m.g, orange1.1g033382m.g, orange1.1g007404m.g, orange1.1g005318m.g, orange1.1g008849m.g, orange1.1g015749m.g, orange1.1g031664m.g, orange1.1g045014m.g, orange1.1g031195m.g, orange1.1g005408m.g, orange1.1g045002m.g, orange1.1g029774m.g, orange1.1g026272m.g, orange1.1g037118m.g, orange1.1g028045m.g,
orange1.1g006753m.g, orange1.1g001310m.g, orange1.1g038680m.g, orange1.1g039285m.g, orange1.1g019063m.g, orange1.1g033738m.g, orange1.1g045469m.g, orange1.1g027063m.g, orange1.1g000527m.g, orange1.1g044696m.g, orange1.1g016852m.g, orange1.1g040484m.g, orange1.1g044367m.g, orange1.1g029249m.g, orange1.1g043060m.g, orange1.1g045485m.g, orange1.1g008129m.g, orange1.1g019829m.g, orange1.1g028987m.g, orange1.1g015133m.g, orange1.1g048010m.g, orange1.1g022374m.g, orange1.1g030924m.g, orange1.1g041419m.g, orange1.1g027224m.g,
orange1.1g041188m.g, orange1.1g013101m.g, orange1.1g010127m.g, orange1.1g030102m.g, orange1.1g010716m.g, orange1.1g019804m.g, orange1.1g044832m.g, orange1.1g036655m.g, orange1.1g034721m.g, orange1.1g044645m.g, orange1.1g000951m.g, orange1.1g011199m.g, orange1.1g032326m.g, orange1.1g035898m.g, orange1.1g036030m.g, orange1.1g029174m.g, orange1.1g035656m.g, orange1.1g000572m.g, orange1.1g031533m.g, orange1.1g030672m.g, orange1.1g044274m.g, orange1.1g040851m.g, orange1.1g013640m.g, orange1.1g038007m.g, orange1.1g037290m.g,
orange1.1g028495m.g, orange1.1g000933m.g, orange1.1g020632m.g, orange1.1g025843m.g, orange1.1g042913m.g, orange1.1g035641m.g, orange1.1g045490m.g, orange1.1g034774m.g, orange1.1g043261m.g, orange1.1g011201m.g, orange1.1g042084m.g, orange1.1g025401m.g, orange1.1g023598m.g, orange1.1g001118m.g, orange1.1g038362m.g, orange1.1g034223m.g, orange1.1g006808m.g, orange1.1g030644m.g, orange1.1g041672m.g, orange1.1g029015m.g, orange1.1g011848m.g, orange1.1g031416m.g, orange1.1g002466m.g, orange1.1g038217m.g, orange1.1g016078m.g,
orange1.1g012264m.g, orange1.1g046187m.g, orange1.1g021590m.g, orange1.1g032189m.g, orange1.1g031453m.g, orange1.1g021381m.g, orange1.1g034087m.g, orange1.1g028574m.g, orange1.1g041436m.g, orange1.1g007618m.g, orange1.1g037464m.g, orange1.1g013227m.g, orange1.1g003953m.g, orange1.1g033313m.g, orange1.1g046836m.g, orange1.1g017419m.g, orange1.1g024570m.g, orange1.1g006196m.g, orange1.1g024893m.g, orange1.1g040219m.g, orange1.1g040175m.g, orange1.1g044935m.g, orange1.1g017381m.g, orange1.1g003194m.g, orange1.1g035779m.g,
orange1.1g005084m.g, orange1.1g034787m.g, orange1.1g041152m.g, orange1.1g037546m.g, orange1.1g002470m.g, orange1.1g048183m.g, orange1.1g045378m.g, orange1.1g041904m.g, orange1.1g048552m.g, orange1.1g029163m.g, orange1.1g007633m.g, orange1.1g001634m.g, orange1.1g046189m.g, orange1.1g048642m.g, orange1.1g043490m.g, orange1.1g018326m.g, orange1.1g038427m.g, orange1.1g041937m.g, orange1.1g002213m.g, orange1.1g038250m.g, orange1.1g022829m.g, orange1.1g045144m.g, orange1.1g042534m.g, orange1.1g010592m.g, orange1.1g034280m.g,
orange1.1g027259m.g, orange1.1g044813m.g, orange1.1g028623m.g, orange1.1g030101m.g, orange1.1g042021m.g, orange1.1g017810m.g, orange1.1g037626m.g, orange1.1g039484m.g, orange1.1g013957m.g, orange1.1g035081m.g, orange1.1g008407m.g, orange1.1g029367m.g, orange1.1g039255m.g, orange1.1g038099m.g, orange1.1g027262m.g, orange1.1g016631m.g, orange1.1g048384m.g, orange1.1g002863m.g, orange1.1g027842m.g, orange1.1g045314m.g, orange1.1g011340m.g, orange1.1g012292m.g, orange1.1g026607m.g, orange1.1g045370m.g, orange1.1g011833m.g,
orange1.1g041939m.g, orange1.1g028060m.g, orange1.1g029220m.g, orange1.1g033657m.g, orange1.1g044318m.g, orange1.1g046530m.g, orange1.1g038087m.g, orange1.1g001013m.g, orange1.1g006377m.g, orange1.1g041865m.g, orange1.1g044203m.g, orange1.1g005398m.g, orange1.1g038159m.g, orange1.1g012022m.g, orange1.1g041237m.g, orange1.1g041502m.g, orange1.1g004592m.g, orange1.1g029317m.g, orange1.1g036554m.g, orange1.1g024610m.g, orange1.1g017293m.g, orange1.1g037152m.g, orange1.1g015391m.g, orange1.1g023178m.g, orange1.1g002260m.g,
orange1.1g037847m.g, orange1.1g034429m.g, orange1.1g034881m.g, orange1.1g003352m.g, orange1.1g035594m.g, orange1.1g024620m.g, orange1.1g042383m.g, orange1.1g038124m.g, orange1.1g044023m.g, orange1.1g044757m.g, orange1.1g026103m.g, orange1.1g021962m.g, orange1.1g009080m.g, orange1.1g042171m.g, orange1.1g030361m.g, orange1.1g035854m.g, orange1.1g042583m.g, orange1.1g044863m.g, orange1.1g046598m.g, orange1.1g016733m.g, orange1.1g026315m.g, orange1.1g025311m.g, orange1.1g008992m.g, orange1.1g042911m.g

Regulon: orange1.1g038194m.g targets
